One subsystem of EMBL GEMs Desulfuromonas acetoxidans DSM 684, a genome-scale metabolic model of Desulfuromonas acetoxidans DSM 684: 99 reactions and 102 genes.
The model file names no subsystems; reactions are grouped by the subsystem or pathway that their identifiers have in BiGG, VMH, KEGG or MetaCyc, so a group may be only a fragment of its pathway.

reaction | equation | compartment | EC | gene rule | PMID
5'-deoxyadenosine nuclosidase | 5'-Deoxyadenosine + H2O -> 5'-deoxyribose + Adenine | cytosol | - | - | -
4-amino-4-deoxychorismate synthase | Chorismate + L-Glutamine -> 4-amino-4-deoxychorismate + L-Glutamate | cytosol | 2.6.1.85 | WP_006002802.1 | -
4-aminobenzoate synthase | 4-amino-4-deoxychorismate -> 4-Aminobenzoate + H+ + Pyruvate | cytosol | 4.1.3.38 | WP_006002802.1 or WP_081449904.1 | -
Dihydropteroate synthase | 4-Aminobenzoate + 6-hydroxymethyl-dihydropterin pyrophosphate -> Dihydropteroate + Diphosphate | cytosol | 2.5.1.15 | WP_006001444.1 | -
Dihydrofolate synthase | ATP + Dihydropteroate + L-Glutamate -> ADP + 7,8-Dihydrofolate + H+ + Phosphate | cytosol | 6.3.2.17 | WP_006001444.1 or WP_006001472.1 | -
Dihydrofolate reductase | 7,8-Dihydrofolate + H+ + NADPH <-> NADP+ + 5,6,7,8-Tetrahydrofolate | cytosol | 1.5.1.3 | - | -
1-deoxy-D-xylulose 5-phosphate synthase | Glyceraldehyde 3-phosphate + H+ + Pyruvate -> CO2 + 1-deoxy-D-xylulose 5-phosphate | cytosol | 2.2.1.7 | WP_005998222.1 | -
1-deoxy-D-xylulose reductoisomerase | 1-deoxy-D-xylulose 5-phosphate + H+ + NADPH -> 2-C-methyl-D-erythritol 4-phosphate + NADP+ | cytosol | 1.1.1.267 | WP_005998095.1 | -
2-C-methyl-D-erythritol 4-phosphate cytidylyltransferase | 2-C-methyl-D-erythritol 4-phosphate + CTP + H+ -> 4-(cytidine 5'-diphospho)-2-C-methyl-D-erythritol + Diphosphate | cytosol | 2.7.7.60 | WP_005998780.1 | -
4-(cytidine 5'-diphospho)-2-C-methyl-D-erythritol kinase | 4-(cytidine 5'-diphospho)-2-C-methyl-D-erythritol + ATP -> 2-phospho-4-(cytidine 5'-diphospho)-2-C-methyl-D-erythritol + ADP + H+ | cytosol | 2.7.1.148 | WP_040367195.1 | -
2-C-methyl-D-erythritol 2,4-cyclodiphosphate synthase | 2-phospho-4-(cytidine 5'-diphospho)-2-C-methyl-D-erythritol -> 2-C-methyl-D-erythritol 2,4-cyclodiphosphate + CMP | cytosol | 4.6.1.12 | WP_050769970.1 | -
Pyridoxine 5'-phosphate synthase | 1-deoxy-D-xylulose 5-phosphate + NAD+ + O-Phospho-4-hydroxy-L-threonine -> CO2 + H+ + 2 H2O + NADH + Pyridoxine 5'-phosphate + Phosphate | cytosol | - | WP_006000664.1 and WP_006001436.1 | -
Pyridoxine 5'-phosphate oxidase | O2 + Pyridoxine 5'-phosphate -> Hydrogen peroxide + Pyridoxal 5'-phosphate | cytosol | 1.4.3.5 | WP_006001432.1 | -
D-alanine transaminase | D-Alanine + Pyridoxal 5'-phosphate -> Pyridoxamine 5'-phosphate + Pyruvate | cytosol | - | - | -
Pyridoxamine 5'-phosphate oxidase | H2O + O2 + Pyridoxamine 5'-phosphate -> Hydrogen peroxide + Ammonium + Pyridoxal 5'-phosphate | cytosol | 1.4.3.5 | WP_006001432.1 | -
Thiazole phosphate synthesis | ATP + L-Cysteine + 1-deoxy-D-xylulose 5-phosphate + L-Tyrosine -> 4-Methyl-5-(2-phosphoethyl)-thiazole + L-Alanine + AMP + CO2 + H+ + H2O + Diphosphate + 4-Hydroxy-benzyl alcohol | cytosol | - | WP_005998788.1 and WP_006001194.1 | -
Thiamine-phosphate diphosphorylase | 2-Methyl-4-amino-5-hydroxymethylpyrimidine diphosphate + 4-Methyl-5-(2-phosphoethyl)-thiazole + H+ -> Diphosphate + Thiamin monophosphate | cytosol | 2.5.1.3 | WP_006002018.1 | -
Thiamine-phosphate kinase | ATP + Thiamin monophosphate -> ADP + Thiamine diphosphate | cytosol | 2.7.4.16 | WP_006002748.1 | -
Acidphosphatase | 2 H2O + Thiamine diphosphate -> H+ + 2 Phosphate + Thiamin | cytosol | 3.1.3.2 | - | -
Glutamyl-tRNA synthetase | ATP + L-Glutamate + TRNA (Glu) -> AMP + L-Glutamyl-tRNA(Glu) + Diphosphate | cytosol | 6.1.1.24 | WP_005998419.1 or WP_006001696.1 | -
Glutamyl-tRNA reductase | L-Glutamyl-tRNA(Glu) + H+ + NADPH -> L-Glutamate 1-semialdehyde + NADP+ + TRNA (Glu) | cytosol | 1.2.1.70 | WP_006002919.1 | -
Glutamate-1-semialdehyde aminotransferase | L-Glutamate 1-semialdehyde <-> 5-Amino-4-oxopentanoate | cytosol | 5.4.3.8 | WP_005997360.1 | -
Porphobilinogen synthase | 2 5-Amino-4-oxopentanoate -> H+ + 2 H2O + Porphobilinogen | cytosol | 4.2.1.24 | WP_006002923.1 | -
Hydroxymethylbilane synthase | H2O + 4 Porphobilinogen -> Hydroxymethylbilane + 4 Ammonium | cytosol | 4.3.1.8 | WP_006003399.1 | -
Uroporphyrinogen-III synthase | Hydroxymethylbilane -> H2O + Uroporphyrinogen III | cytosol | 4.2.1.75 | WP_006000188.1 | -
Uroporphyrinogen methyltransferase | 2 S-Adenosyl-L-methionine + Uroporphyrinogen III -> 2 S-Adenosyl-L-homocysteine + Dihydrosirohydrochlorin + H+ | cytosol | 2.1.1.107 | WP_006000188.1 or WP_006003318.1 | -
Sirohydrochlorin dehydrogenase (NAD) | Dihydrosirohydrochlorin + NAD+ -> H+ + NADH + Sirohydrochlorin | cytosol | 1.3.1.76 | WP_006000188.1 or WP_006003318.1 | -
Sirohydrochlorin ferrochelatase | Fe2+ + Sirohydrochlorin -> 3 H+ + Siroheme | cytosol | 4.99.1.4 | WP_006000188.1 or WP_006003318.1 | -
Uroporphyrinogen decarboxylase (uroporphyrinogen III) | 4 H+ + Uroporphyrinogen III -> 4 CO2 + Coproporphyrinogen III | cytosol | 4.1.1.37 | WP_005997316.1 | -
O-Phospho-4-hydroxy-L-threonine:2-oxoglutarate aminotransferase | L-Glutamate + 2-Oxo-3-hydroxy-4-phosphobutanoate <-> 2-Oxoglutarate + O-Phospho-4-hydroxy-L-threonine | cytosol | 2.6.1.52 | WP_006001663.1 | -
4-amino-2-methyl-5-phosphomethylpyrimidine synthetase | 5-amino-1-(5-phospho-D-ribosyl)imidazole + H2O + NAD+ -> 4-Amino-2-methyl-5-phosphomethylpyrimidine + 2 Formate + 3 H+ + NADH | cytosol | - | WP_006002019.1 | -
Phosphomethylpyrimidine kinase | 4-Amino-2-methyl-5-phosphomethylpyrimidine + ATP -> 2-Methyl-4-amino-5-hydroxymethylpyrimidine diphosphate + ADP | cytosol | 2.7.4.7 | WP_006002018.1 | -
Aspartate 1-decarboxylase | L-Aspartate + H+ -> Beta-Alanine + CO2 | cytosol | 4.1.1.15 | WP_005997525.1 | -
Pantothenate synthase | Beta-Alanine + ATP + (R)-Pantoate -> AMP + H+ + (R)-Pantothenate + Diphosphate | cytosol | 6.3.2.1 | WP_005998967.1 | -
Pantothenate kinase | ATP + (R)-Pantothenate -> D-4'-Phosphopantothenate + ADP + H+ | cytosol | 2.7.1.33 | WP_040367397.1 | -
L-aspartate oxidase | L-Aspartate + Ubiquinone-8 -> H+ + Iminoaspartate + Ubiquinol-8 | cytosol | - | - | -
Quinolinate synthase | Dihydroxyacetone phosphate + Iminoaspartate -> 2 H2O + Phosphate + Quinolinate | cytosol | 2.5.1.72 | WP_006000592.1 | -
Nicotinate-nucleotide diphosphorylase (carboxylating) | 2 H+ + 5-Phospho-alpha-D-ribose 1-diphosphate + Quinolinate -> CO2 + Nicotinate D-ribonucleotide + Diphosphate | cytosol | 2.4.2.19 | WP_005998483.1 or WP_040367395.1 | -
Cyclic pyranopterin monophosphate synthase | GTP + H2O -> Cyclic pyranopterin monophosphate + Diphosphate | cytosol | 4.1.99.18 | (WP_005998381.1 and WP_005998837.1) or (WP_005998837.1 and WP_006000423.1) | -
Molybdopterin synthase | Cyclic pyranopterin monophosphate + Cu2+ + 2 MoaD Protein with thiocarboxylate -> 5 H+ + 2 MoaD Protein with carboxylate + Molybdopterin | cytosol | - | WP_006000429.1 and WP_006003322.1 | -
Molybdopterin synthase sulfurylase | ATP + H+ + MoaD Protein with carboxylate -> MoaD Protein with bound AMP + Diphosphate | cytosol | - | WP_006000427.1 or WP_006001706.1 | -
MoaD sulfuration (nadh, assumed) | IscS with bound sulfur + MoaD Protein with bound AMP + NADH -> AMP + IscS sulfur acceptor protein + MoaD Protein with thiocarboxylate + NAD+ | cytosol | - | WP_006000429.1 and WP_006001037.1 | -
ISC Cysteine desulfuration | L-Cysteine + IscS sulfur acceptor protein -> L-Alanine + IscS with bound sulfur | cytosol | - | WP_005997885.1 or WP_006001037.1 | -
Molybdopterin adenylyltransferase | ATP + H+ + Molybdopterin -> Adenylated molybdopterin + Diphosphate | cytosol | 2.7.7.75 | WP_005998838.1 | -
Bis-molybdenum cofactor synthase | Molybdenum cofactor + Adenylated molybdopterin -> AMP + Bis-molybdenum cofactor + Cu2+ | cytosol | - | WP_005998339.1 or WP_005998434.1 or WP_006000440.1 | -
Bis-molybdopterin guanine dinucleotide synthase (single GDP) | Bis-molybdenum cofactor + GTP + H+ -> Bis-molybdopterin mono-guanine dinucleotide + Diphosphate | cytosol | - | WP_005998355.1 or WP_006000466.1 | -
Bis-molybdopterin guanine dinucleotide synthase | Bis-molybdopterin mono-guanine dinucleotide + GTP + H+ -> Bis-molybdopterin guanine dinucleotide + Diphosphate | cytosol | - | WP_005998355.1 or WP_006000466.1 | -
Molybdenum cofactor synthase | 2 H+ + Molybdate + Adenylated molybdopterin -> AMP + Cu2+ + H2O + Molybdenum cofactor | cytosol | - | WP_005998339.1 or WP_005998434.1 or WP_006000440.1 | -
3,4-Dihydroxy-2-butanone-4-phosphate synthase | D-Ribulose 5-phosphate -> 3,4-dihydroxy-2-butanone 4-phosphate + Formate + H+ | cytosol | 4.1.99.12 | WP_005998860.1 or WP_005999696.1 | -
Riboflavin synthase | 4-(1-D-Ribitylamino)-5-aminouracil + 3,4-dihydroxy-2-butanone 4-phosphate -> 6,7-Dimethyl-8-(1-D-ribityl)lumazine + 2 H2O + Phosphate | cytosol | 2.5.1.78 | WP_005999695.1 or (WP_005999695.1 and WP_005999698.1) | -
Riboflavin synthase | 2 6,7-Dimethyl-8-(1-D-ribityl)lumazine -> 4-(1-D-Ribitylamino)-5-aminouracil + Riboflavin | cytosol | 2.5.1.9 | WP_005999695.1 and WP_005999698.1 | -
Flavin reductase | H+ + NADPH + Riboflavin -> NADP+ + Reduced riboflavin | cytosol | 1.5.1.41 | WP_005999167.1 | -
Riboflavin kinase | ATP + Riboflavin -> ADP + FMN + H+ | cytosol | 2.7.1.26 | WP_005998209.1 | -
FMN adenylyltransferase | ATP + FMN + H+ -> FAD + Diphosphate | cytosol | 2.7.7.2 | WP_005998209.1 | -
FMN reductase | FMN + H+ + NADH -> Reduced FMN + NAD+ | cytosol | 1.5.1.42 | WP_006003232.1 | -
1-hydroxy-2-methyl-2-(E)-butenyl 4-diphosphate reductase (dmpp) | H+ + 1-hydroxy-2-methyl-2-(E)-butenyl 4-diphosphate + NADH -> Dimethylallyl diphosphate + H2O + NAD+ | cytosol | 1.17.1.2 | WP_005999536.1 or WP_005999538.1 | -
Dimethylallyltranstransferase | Dimethylallyl diphosphate + Isopentenyl diphosphate -> Geranyl diphosphate + Diphosphate | cytosol | 2.5.1.1 | WP_005998221.1 or WP_005999500.1 | -
Geranyltranstransferase | Geranyl diphosphate + Isopentenyl diphosphate -> Farnesyl diphosphate + Diphosphate | cytosol | 2.5.1.10 | WP_005998221.1 or WP_005999500.1 | -
Octaprenyl pyrophosphate synthase | Farnesyl diphosphate + 5 Isopentenyl diphosphate -> All-trans-Octaprenyl diphosphate + 5 Diphosphate | cytosol | 2.5.1.90 | WP_005999500.1 | -
1,4-dihydroxy-2-naphthoate octaprenyltransferase | 1,4-Dihydroxy-2-naphthoate + H+ + All-trans-Octaprenyl diphosphate -> 2-Demethylmenaquinol 8 + CO2 + Diphosphate | cytosol | 2.5.1.74 | WP_005997633.1 and WP_005997634.1 | -
S-adenosylmethione:2-demthylmenaquinole methyltransferase (menaquinone 8) | 2-Demethylmenaquinol 8 + S-Adenosyl-L-methionine -> S-Adenosyl-L-homocysteine + H+ + Menaquinol 8 | cytosol | 2.1.1.163 | WP_005997443.1 or WP_005998370.1 or WP_006000374.1 or WP_006001736.1 | -
Hydroxybenzoate octaprenyltransferase | 4-Hydroxybenzoate + All-trans-Octaprenyl diphosphate -> 3-Octaprenyl-4-hydroxybenzoate + Diphosphate | cytosol | 2.5.1.39 | - | -
Octaprenyl-hydroxybenzoate decarboxylase | 3-Octaprenyl-4-hydroxybenzoate + H+ -> 2-Octaprenylphenol + CO2 | cytosol | 4.1.1.98 | WP_006000478.1 | -
2-Octaprenylphenol hydroxylase | 2-Octaprenylphenol + 0.5 O2 -> 2-Octaprenyl-6-hydroxyphenol | cytosol | - | WP_006002652.1 | -
Undecaprenyl diphosphate synthase | Farnesyl diphosphate + 8 Isopentenyl diphosphate -> 8 Diphosphate + Undecaprenyl diphosphate | cytosol | 2.5.1, 2.5.1.31, 2.5.1. | WP_005998097.1 | -
Isopentenyl-diphosphate D-isomerase | Isopentenyl diphosphate <-> Dimethylallyl diphosphate | cytosol | 5.3.3.2 | WP_006001055.1 | -
Erythrose 4-phosphate dehydrogenase | D-Erythrose 4-phosphate + H2O + NAD+ <-> 4-Phospho-D-erythronate + 2 H+ + NADH | cytosol | 1.2.1.72 | WP_006000745.1 | -
Erythronate 4-phosphate (4per) dehydrogenase | 4-Phospho-D-erythronate + NAD+ <-> H+ + NADH + 2-Oxo-3-hydroxy-4-phosphobutanoate | cytosol | 1.1.1.290 | WP_005997793.1 | -
GDP diphosphokinase | ATP + GDP -> AMP + H+ + Guanosine 3',5'-bis(diphosphate) | cytosol | 2.7.6.5 | WP_005999555.1 or WP_006003426.1 | -
Guanosine-3',5'-bis(diphosphate) 3'-diphosphatase | H2O + Guanosine 3',5'-bis(diphosphate) -> GDP + Diphosphate | cytosol | 3.1.7.2 | WP_005999555.1 or WP_081449967.1 | -
Glutathione oxidoreductase | Oxidized glutathione + H+ + NADPH <-> 2 Reduced glutathione + NADP+ | cytosol | 1.8.1.7 | WP_005997473.1 | -
GTP cyclohydrolase I | GTP + H2O -> 2-Amino-4-hydroxy-6-(erythro-1,2,3-trihydroxypropyl)dihydropteridine triphosphate + Formate + H+ | cytosol | 3.5.4.16 | WP_040366768.1 | -
Dihydroneopterin triphosphate pyrophosphatase | 2-Amino-4-hydroxy-6-(erythro-1,2,3-trihydroxypropyl)dihydropteridine triphosphate + H2O -> Dihydroneopterin monophosphate + H+ + Diphosphate | cytosol | 3.6.1.67 | WP_006000373.1 or WP_006001050.1 or WP_081450033.1 | -
Dihydroneopterin monophosphate dephosphorylase | Dihydroneopterin monophosphate + H2O -> Dihydroneopterin + Phosphate | cytosol | 3.6.1.- | WP_006001050.1 | -
Dihydroneopterin aldolase reversible | Dihydroneopterin <-> 6-hydroxymethyl dihydropterin + Glycolaldehyde | cytosol | 4.1.2.25 | WP_005997399.1 | -
6-hydroxymethyl-dihydropterin pyrophosphokinase | 6-hydroxymethyl dihydropterin + ATP -> 6-hydroxymethyl-dihydropterin pyrophosphate + AMP + H+ | cytosol | 2.7.6.3 | WP_040365835.1 | -
GTP cyclohydrolase II (25drapp) | GTP + 3 H2O -> 2,5-Diamino-6-(ribosylamino)-4-(3H)-pyrimidinone 5'-phosphate + Formate + 2 H+ + Diphosphate | cytosol | 3.5.4.25 | WP_005999696.1 | -
Diaminohydroxyphosphoribosylaminopryrimidine deaminase (25drapp) | 2,5-Diamino-6-(ribosylamino)-4-(3H)-pyrimidinone 5'-phosphate + H+ + H2O -> 5-Amino-6-(5'-phosphoribosylamino)uracil + Ammonium | cytosol | 3.5.4.26 | WP_005999700.1 | -
5-amino-6-(5-phosphoribosylamino)uracil reductase | 5-Amino-6-(5'-phosphoribosylamino)uracil + H+ + NADPH -> 5-Amino-6-(5'-phosphoribitylamino)uracil + NADP+ | cytosol | 1.1.1.193 | WP_005999700.1 | -
Pyrimidine phosphatase | 5-Amino-6-(5'-phosphoribitylamino)uracil + H2O -> 4-(1-D-Ribitylamino)-5-aminouracil + Phosphate | cytosol | 3.1.3.- | - | -
GTP diphosphokinase | ATP + GTP -> AMP + Guanosine 3'-diphosphate 5'-triphosphate + H+ | cytosol | 2.7.6.5 | WP_005999555.1 or WP_005999887.1 or WP_005999921.1 or WP_006003426.1 | -
Guanosine 3'-diphosphate 5'-triphosphate 3'-diphosphatase | Guanosine 3'-diphosphate 5'-triphosphate + H2O -> GTP + Diphosphate | cytosol | 3.1.7.2 | WP_005999555.1 or WP_081449967.1 | -
Hydroxyethylthiazole kinase | 4-Methyl-5-(2-hydroxyethyl)-thiazole + ATP -> 4-Methyl-5-(2-phosphoethyl)-thiazole + ADP + H+ | cytosol | 2.7.1.50 | WP_005997906.1 | -
Hydroxymethylpyrimidine kinase (ATP) | 4-Amino-5-hydroxymethyl-2-methylpyrimidine + ATP -> 4-Amino-2-methyl-5-phosphomethylpyrimidine + ADP + H+ | cytosol | 2.7.1.49 | WP_005998230.1 or WP_006002018.1 | -
1-hydroxy-2-methyl-2-(E)-butenyl 4-diphosphate reductase (ipdp) | H+ + 1-hydroxy-2-methyl-2-(E)-butenyl 4-diphosphate + NADH -> H2O + Isopentenyl diphosphate + NAD+ | cytosol | 1.17.1.2 | WP_005999536.1 or WP_005999538.1 | -
3-methyl-2-oxobutanoate hydroxymethyltransferase | 3-Methyl-2-oxobutanoate + H2O + 5,10-Methylenetetrahydrofolate -> 2-Dehydropantoate + 5,6,7,8-Tetrahydrofolate | cytosol | 2.1.2.11 | WP_005998969.1 | -
2-dehydropantoate 2-reductase | 2-Dehydropantoate + H+ + NADPH -> NADP+ + (R)-Pantoate | cytosol | 1.1.1.169 | WP_005998786.1 or WP_006002038.1 or WP_081449931.1 | -
NAD diphosphatase | H2O + NAD+ -> AMP + 2 H+ + NMN | cytosol | 3.6.1.9 | WP_005998657.1 or WP_006001986.1 | -
Nicotinamide-nucleotide amidase | H2O + NMN -> Ammonium + Nicotinate D-ribonucleotide | cytosol | 3.5.1.42 | - | -
NMN nucleosidase | H2O + NMN -> H+ + Nicotinamide + Alpha-D-Ribose 5-phosphate | cytosol | 3.2.2.14 | - | -
Nicotinamidase | H2O + Nicotinamide -> Nicotinate + Ammonium | cytosol | 3.5.1.19 | WP_005998049.1 or WP_005999412.1 | -
Nicotinic acid mononucleotide pyrophosphorylase | ATP + H2O + Nicotinate + 5-Phospho-alpha-D-ribose 1-diphosphate -> ADP + Nicotinate D-ribonucleotide + Phosphate + Diphosphate | cytosol | 6.3.4.21 | WP_005999410.1 | -
NAD kinase | ATP + NAD+ -> ADP + H+ + NADP+ | cytosol | 2.7.1.23 | WP_006000920.1 | -
NAD synthase (nh3) | ATP + Deamino-NAD+ + Ammonium -> AMP + H+ + NAD+ + Diphosphate | cytosol | 6.3.1.5 | WP_006001989.1 | -
Phosphopantothenoylcysteine decarboxylase | N-((R)-4-Phosphopantothenoyl)-L-cysteine + H+ -> CO2 + Pantetheine 4'-phosphate | cytosol | 4.1.1.36 | WP_005999441.1 | -
Pantetheine-phosphate adenylyltransferase | ATP + H+ + Pantetheine 4'-phosphate -> Dephospho-CoA + Diphosphate | cytosol | 2.7.7.3 | WP_005999667.1 | -
Dephospho-CoA kinase | ATP + Dephospho-CoA -> ADP + CoA + H+ | cytosol | 2.7.1.24 | WP_005997358.1 | -
Protoporphyrinogen oxidase (aerobic) | 1.5 O2 + Protoporphyrinogen IX -> 3 H2O + Protoporphyrin | cytosol | 1.3.3.4 | WP_005998556.1 | -
Ferrochelatase | Fe2+ + Protoporphyrin -> 2 H+ + Protoheme | cytosol | 4.99.1.1 | WP_005997312.1 | -

Genes: WP_006002802.1, WP_081449904.1, WP_005997443.1, WP_005998370.1, WP_006000374.1, WP_006001736.1, WP_006002019.1, WP_005999700.1, WP_005997525.1, WP_005998339.1, WP_005998434.1, WP_006000440.1, WP_005998355.1, WP_006000466.1, WP_040367195.1, WP_005998381.1, WP_005998837.1, WP_006000423.1, WP_005998860.1, WP_005999696.1, WP_006001444.1, WP_006001472.1, WP_005997633.1, WP_005997634.1, WP_005997399.1, WP_005998221.1, WP_005999500.1, WP_005999536.1, WP_005999538.1, WP_006001050.1, WP_006000373.1, WP_081450033.1, WP_005997358.1, WP_005998786.1, WP_006002038.1, WP_081449931.1, WP_005998095.1, WP_005998222.1, WP_006000745.1, WP_005997312.1, WP_005999167.1, WP_005998209.1, WP_006003232.1, WP_005997360.1, WP_005999555.1, WP_006003426.1, WP_081449967.1, WP_006002919.1, WP_005998419.1, WP_006001696.1, WP_005997473.1, WP_040366768.1, WP_005999887.1, WP_005999921.1, WP_005997906.1, WP_006003399.1, WP_005998230.1, WP_006002018.1, WP_040365835.1, WP_005997885.1, WP_006001037.1, WP_006001055.1, WP_050769970.1, WP_005998780.1, WP_006000429.1, WP_005998969.1, WP_005998838.1, WP_006003322.1, WP_006000427.1, WP_006001706.1, WP_005998657.1, WP_006001986.1, WP_006000920.1, WP_006001989.1, WP_005999410.1, WP_005998049.1, WP_005999412.1, WP_005998483.1, WP_040367395.1, WP_006001663.1, WP_006000478.1, WP_006002652.1, WP_005998967.1, WP_006001432.1, WP_006000664.1, WP_006001436.1, WP_005997793.1, WP_040367397.1, WP_006002923.1, WP_005999441.1, WP_005998556.1, WP_005999667.1, WP_006000592.1, WP_005999695.1, WP_005999698.1, WP_006000188.1, WP_006003318.1, WP_005998788.1, WP_006001194.1, WP_006002748.1, WP_005998097.1, WP_005997316.1

Subsystem: Cofactor and Prosthetic Group Biosynthesis